L-threonine biosynthesis in Achlya hypogyna

Class: Amino-acid biosynthesis. Proteins placed by automatic annotation (unreviewed entries).

Sub-pathway: L-threonine from L-aspartate
Step 1 of 5: aspartate kinase (EC 2.7.2.4). Genes: ACHHYP_06881 (A0A1V9YRI9), ACHHYP_07429 (A0A1V9ZMU5)
  L-aspartate + ATP = 4-phospho-L-aspartate + ADP [RHEA:23776]
Step 1 of 5: aspartate kinase (EC 2.7.2.4); homoserine dehydrogenase (EC 1.1.1.3). Genes: ACHHYP_12714 (A0A1V9ZGF7)
  L-aspartate + ATP = 4-phospho-L-aspartate + ADP [RHEA:23776]
  L-homoserine + NADP(+) = L-aspartate 4-semialdehyde + NADPH + H(+) [RHEA:15761]
Step 2 of 5: aspartate-semialdehyde dehydrogenase (EC 1.2.1.11). Genes: ACHHYP_10836 (A0A1V9YKF1)
  L-aspartate 4-semialdehyde + phosphate + NADP(+) = 4-phospho-L-aspartate + NADPH + H(+) [RHEA:24284]
Step 3 of 5: homoserine dehydrogenase (EC 1.1.1.3). Genes: ACHHYP_04535 (A0A1V9Z0M4)
  L-homoserine + NADP(+) = L-aspartate 4-semialdehyde + NADPH + H(+) [RHEA:15761]
Step 4 of 5: homoserine kinase (EC 2.7.1.39). Genes: ACHHYP_16888 (A0A1V9Y5K9)
  L-homoserine + ATP = O-phospho-L-homoserine + ADP + H(+) [RHEA:13985]

Not placed at a step:
Other members. Genes: ACHHYP_01693 (A0A1V9Z8G0), ACHHYP_01826 (A0A1V9ZSW2)
